Organism: Achromobacter pulmonis. Proteins placed by automatic annotation (unreviewed entries).

Sub-pathway: L-serine from 3-phospho-D-glycerate
Step 2 of 3: phosphoserine transaminase (EC 2.6.1.52). Genes: serC (C1I89_23725, A0A2N8KEE1), C1I89_06200 (A0A2N8KK64), serC (C1I89_06195, A0A2N8KK73), serC (LMG26788_02202, A0A6S7CPU3)
  O-phospho-L-serine + 2-oxoglutarate = 3-phosphooxypyruvate + L-glutamate [RHEA:14329]
  4-(phosphooxy)-L-threonine + 2-oxoglutarate = (R)-3-hydroxy-2-oxo-4-phosphooxybutanoate + L-glutamate [RHEA:16573]
Step 3 of 3: phosphoserine phosphatase (EC 3.1.3.3). Genes: serB (C1I89_20240, A0A2N8KFC2), serB (C1I89_03350, A0A2N8KPP8), LMG26788_02463 (A0A6S7D3G8)
  O-phospho-L-serine + H2O = L-serine + phosphate [RHEA:21208]
  O-phospho-D-serine + H2O = D-serine + phosphate [RHEA:24873]

Pathway: L-serine biosynthesis (amino-acid biosynthesis) in Achromobacter pulmonis.
